Pyridoxal 5'-phosphate salvage in Bacteroides stercorirosoris

Class: Cofactor metabolism. Proteins placed by automatic annotation (unreviewed entries).

Sub-pathway: pyridoxal 5'-phosphate from pyridoxine 5'-phosphate
Step 1 of 1: pyridoxal 5'-phosphate synthase (EC 1.4.3.5). Genes: pdxH (SAMN05444350_10213, A0A1M6AUR5)
  pyridoxine 5'-phosphate + O2 = pyridoxal 5'-phosphate + H2O2 [RHEA:15149]
  pyridoxamine 5'-phosphate + O2 + H2O = pyridoxal 5'-phosphate + H2O2 + NH4(+) [RHEA:15817]
